Formaldehyde degradation in Paracoccus onubensis

Class: One-carbon metabolism. Proteins placed by automatic annotation (unreviewed entries).

Sub-pathway: formate from formaldehyde (glutathione route)
Step 1 of 3: S-(hydroxymethyl)glutathione synthase (EC 4.4.1.22). Genes: gfa (D3P04_16320, A0A418SR38), gfa (D3P04_08280, A0A418SXQ4)
  S-(hydroxymethyl)glutathione = glutathione + formaldehyde [RHEA:22488]
